Fatty acid biosynthesis - Flagellimonas lutaonensis
KEGG pathway mlt00061
Organism: Flagellimonas lutaonensis (Prokaryotes > Bacteria > Bacteroidota > Flagellimonas)
Derived from the reference map by orthology, which does not show that the pathway is active here.
Class: Metabolism > Lipid metabolism

[Fatty acid biosynthesis, elongation (module M00083, complete in this genome)]
Step 1: Acetyl-[acyl-carrier protein] + Malonyl-[acyl-carrier protein] => Acetoacetyl-[acp]. Acetyl-[acyl-carrier protein] + Malonyl-[acyl-carrier protein] <=> Acetoacetyl-[acp] + CO2 + Acyl-carrier protein (R04355, EC 2.3.1.179). Catalysed by 3-oxoacyl-[acyl-carrier-protein] synthase II: VC82_1251, VC82_1138.
Step 2: Acetoacetyl-[acp] <=> (3R)-3-Hydroxybutanoyl-[acyl-carrier protein]. (3R)-3-Hydroxybutanoyl-[acyl-carrier protein] + NADP+ <=> Acetoacetyl-[acp] + NADPH + H+ (R04533, EC 1.1.1.100). Catalysed by 3-oxoacyl-[acyl-carrier protein] reductase: VC82_2744, VC82_793, VC82_1589.
Step 3: (3R)-3-Hydroxybutanoyl-[acyl-carrier protein] <=> But-2-enoyl-[acyl-carrier protein]. (3R)-3-Hydroxybutanoyl-[acyl-carrier protein] <=> But-2-enoyl-[acyl-carrier protein] + H2O (R04428, EC 4.2.1.59). Catalysed by UDP-3-O-[3-hydroxymyristoyl] N-acetylglucosamine deacetylase / 3-hydroxyacyl-[acyl-carrier-protein] dehydratase: VC82_2739.
Step 4: But-2-enoyl-[acyl-carrier protein] <=> Butyryl-[acp]. Butyryl-[acp] + NAD+ <=> But-2-enoyl-[acyl-carrier protein] + NADH + H+ (R04429, EC 1.3.1.9). Catalysed by enoyl-[acyl-carrier protein] reductase I: VC82_3031; enoyl-[acyl-carrier protein] reductase II: VC82_2383. Alternatively: Butyryl-[acp] + NADP+ <=> But-2-enoyl-[acyl-carrier protein] + NADPH + H+ (R04430, EC 1.3.1.10). Catalysed by enoyl-[acyl-carrier protein] reductase I: VC82_3031.
Step 5: Butyryl-[acp] + Malonyl-[acyl-carrier protein] => 3-Oxohexanoyl-[acp]. Butyryl-[acp] + Malonyl-[acyl-carrier protein] <=> 3-Oxohexanoyl-[acp] + CO2 + Acyl-carrier protein (R04952, EC 2.3.1.179). Catalysed by 3-oxoacyl-[acyl-carrier-protein] synthase II: VC82_1251, VC82_1138.
Step 6: 3-Oxohexanoyl-[acp] <=> (3R)-3-Hydroxyhexanoyl-[acyl-carrier protein]. (3R)-3-Hydroxyhexanoyl-[acyl-carrier protein] + NADP+ <=> 3-Oxohexanoyl-[acp] + NADPH + H+ (R04953, EC 1.1.1.100). Catalysed by 3-oxoacyl-[acyl-carrier protein] reductase: VC82_2744, VC82_793, VC82_1589.
Step 7: (3R)-3-Hydroxyhexanoyl-[acyl-carrier protein] <=> trans-Hex-2-enoyl-[acp]. (3R)-3-Hydroxyhexanoyl-[acyl-carrier protein] <=> trans-Hex-2-enoyl-[acp] + H2O (R04954, EC 4.2.1.59). Catalysed by UDP-3-O-[3-hydroxymyristoyl] N-acetylglucosamine deacetylase / 3-hydroxyacyl-[acyl-carrier-protein] dehydratase: VC82_2739.
Step 8: trans-Hex-2-enoyl-[acp] <=> Hexanoyl-[acp]. Hexanoyl-[acp] + NAD+ <=> trans-Hex-2-enoyl-[acp] + NADH + H+ (R04955, EC 1.3.1.9). Catalysed by enoyl-[acyl-carrier protein] reductase I: VC82_3031; enoyl-[acyl-carrier protein] reductase II: VC82_2383. Alternatively: Hexanoyl-[acp] + NADP+ <=> trans-Hex-2-enoyl-[acp] + NADPH + H+ (R04956, EC 1.3.1.10). Catalysed by enoyl-[acyl-carrier protein] reductase I: VC82_3031.
Step 9: Hexanoyl-[acp] + Malonyl-[acyl-carrier protein] => 3-Oxooctanoyl-[acp]. Hexanoyl-[acp] + Malonyl-[acyl-carrier protein] <=> 3-Oxooctanoyl-[acp] + CO2 + Acyl-carrier protein (R04957, EC 2.3.1.179). Catalysed by 3-oxoacyl-[acyl-carrier-protein] synthase II: VC82_1251, VC82_1138.
Step 10: 3-Oxooctanoyl-[acp] <=> (3R)-3-Hydroxyoctanoyl-[acyl-carrier protein]. (3R)-3-Hydroxyoctanoyl-[acyl-carrier protein] + NADP+ <=> 3-Oxooctanoyl-[acp] + NADPH + H+ (R04536, EC 1.1.1.100). Catalysed by 3-oxoacyl-[acyl-carrier protein] reductase: VC82_2744, VC82_793, VC82_1589.
Step 11: (3R)-3-Hydroxyoctanoyl-[acyl-carrier protein] <=> trans-Oct-2-enoyl-[acp]. (3R)-3-Hydroxyoctanoyl-[acyl-carrier protein] <=> trans-Oct-2-enoyl-[acp] + H2O (R04537, EC 4.2.1.59). Catalysed by UDP-3-O-[3-hydroxymyristoyl] N-acetylglucosamine deacetylase / 3-hydroxyacyl-[acyl-carrier-protein] dehydratase: VC82_2739.
Step 12: trans-Oct-2-enoyl-[acp] <=> Octanoyl-[acp]. Octanoyl-[acp] + NAD+ <=> trans-Oct-2-enoyl-[acp] + NADH + H+ (R04958, EC 1.3.1.9). Catalysed by enoyl-[acyl-carrier protein] reductase I: VC82_3031; enoyl-[acyl-carrier protein] reductase II: VC82_2383. Alternatively: Octanoyl-[acp] + NADP+ <=> trans-Oct-2-enoyl-[acp] + NADPH + H+ (R04959, EC 1.3.1.10). Catalysed by enoyl-[acyl-carrier protein] reductase I: VC82_3031.
Step 13: Octanoyl-[acp] + Malonyl-[acyl-carrier protein] => 3-Oxodecanoyl-[acp]. Octanoyl-[acp] + Malonyl-[acyl-carrier protein] <=> 3-Oxodecanoyl-[acp] + CO2 + Acyl-carrier protein (R04960, EC 2.3.1.179). Catalysed by 3-oxoacyl-[acyl-carrier-protein] synthase II: VC82_1251, VC82_1138.
Step 14: 3-Oxodecanoyl-[acp] <=> (3R)-3-Hydroxydecanoyl-[acyl-carrier protein]. (3R)-3-Hydroxydecanoyl-[acyl-carrier protein] + NADP+ <=> 3-Oxodecanoyl-[acp] + NADPH (R04534, EC 1.1.1.100). Catalysed by 3-oxoacyl-[acyl-carrier protein] reductase: VC82_2744, VC82_793, VC82_1589.
Step 15: (3R)-3-Hydroxydecanoyl-[acyl-carrier protein] <=> trans-Dec-2-enoyl-[acp]. (3R)-3-Hydroxydecanoyl-[acyl-carrier protein] <=> trans-Dec-2-enoyl-[acp] + H2O (R04535, EC 4.2.1.59). Catalysed by UDP-3-O-[3-hydroxymyristoyl] N-acetylglucosamine deacetylase / 3-hydroxyacyl-[acyl-carrier-protein] dehydratase: VC82_2739.
Step 16: trans-Dec-2-enoyl-[acp] <=> Decanoyl-[acp]. Decanoyl-[acp] + NAD+ <=> trans-Dec-2-enoyl-[acp] + NADH + H+ (R04961, EC 1.3.1.9). Catalysed by enoyl-[acyl-carrier protein] reductase I: VC82_3031; enoyl-[acyl-carrier protein] reductase II: VC82_2383. Alternatively: Decanoyl-[acp] + NADP+ <=> trans-Dec-2-enoyl-[acp] + NADPH + H+ (R04962, EC 1.3.1.10). Catalysed by enoyl-[acyl-carrier protein] reductase I: VC82_3031.
Step 17: Decanoyl-[acp] + Malonyl-[acyl-carrier protein] => 3-Oxododecanoyl-[acp]. Decanoyl-[acp] + Malonyl-[acyl-carrier protein] <=> 3-Oxododecanoyl-[acp] + CO2 + Acyl-carrier protein (R04963, EC 2.3.1.179). Catalysed by 3-oxoacyl-[acyl-carrier-protein] synthase II: VC82_1251, VC82_1138.
Step 18: 3-Oxododecanoyl-[acp] <=> (3R)-3-Hydroxydodecanoyl-[acyl-carrier protein]. (3R)-3-Hydroxydodecanoyl-[acyl-carrier protein] + NADP+ <=> 3-Oxododecanoyl-[acp] + NADPH + H+ (R04964, EC 1.1.1.100). Catalysed by 3-oxoacyl-[acyl-carrier protein] reductase: VC82_2744, VC82_793, VC82_1589.
Step 19: (3R)-3-Hydroxydodecanoyl-[acyl-carrier protein] <=> trans-Dodec-2-enoyl-[acp]. (3R)-3-Hydroxydodecanoyl-[acyl-carrier protein] <=> trans-Dodec-2-enoyl-[acp] + H2O (R04965, EC 4.2.1.59). Catalysed by UDP-3-O-[3-hydroxymyristoyl] N-acetylglucosamine deacetylase / 3-hydroxyacyl-[acyl-carrier-protein] dehydratase: VC82_2739.
Step 20: trans-Dodec-2-enoyl-[acp] <=> Dodecanoyl-[acyl-carrier protein]. Dodecanoyl-[acyl-carrier protein] + NAD+ <=> trans-Dodec-2-enoyl-[acp] + NADH + H+ (R04724, EC 1.3.1.9). Catalysed by enoyl-[acyl-carrier protein] reductase I: VC82_3031; enoyl-[acyl-carrier protein] reductase II: VC82_2383. Alternatively: Dodecanoyl-[acyl-carrier protein] + NADP+ <=> trans-Dodec-2-enoyl-[acp] + NADPH + H+ (R04725, EC 1.3.1.10). Catalysed by enoyl-[acyl-carrier protein] reductase I: VC82_3031.
Step 21: Dodecanoyl-[acyl-carrier protein] + Malonyl-[acyl-carrier protein] => 3-Oxotetradecanoyl-[acp]. Dodecanoyl-[acyl-carrier protein] + Malonyl-[acyl-carrier protein] <=> 3-Oxotetradecanoyl-[acp] + CO2 + Acyl-carrier protein (R04726, EC 2.3.1.179). Catalysed by 3-oxoacyl-[acyl-carrier-protein] synthase II: VC82_1251, VC82_1138.
Step 22: 3-Oxotetradecanoyl-[acp] <=> (3R)-3-Hydroxytetradecanoyl-[acyl-carrier protein]. (3R)-3-Hydroxytetradecanoyl-[acyl-carrier protein] + NADP+ <=> 3-Oxotetradecanoyl-[acp] + NADPH + H+ (R04566, EC 1.1.1.100). Catalysed by 3-oxoacyl-[acyl-carrier protein] reductase: VC82_2744, VC82_793, VC82_1589.
Step 23: (3R)-3-Hydroxytetradecanoyl-[acyl-carrier protein] <=> trans-Tetradec-2-enoyl-[acp]. (3R)-3-Hydroxytetradecanoyl-[acyl-carrier protein] <=> trans-Tetradec-2-enoyl-[acp] + H2O (R04568, EC 4.2.1.59). Catalysed by UDP-3-O-[3-hydroxymyristoyl] N-acetylglucosamine deacetylase / 3-hydroxyacyl-[acyl-carrier-protein] dehydratase: VC82_2739.
Step 24: trans-Tetradec-2-enoyl-[acp] <=> Tetradecanoyl-[acp]. Tetradecanoyl-[acp] + NAD+ <=> trans-Tetradec-2-enoyl-[acp] + NADH + H+ (R04966, EC 1.3.1.9). Catalysed by enoyl-[acyl-carrier protein] reductase I: VC82_3031; enoyl-[acyl-carrier protein] reductase II: VC82_2383. Alternatively: Tetradecanoyl-[acp] + NADP+ <=> trans-Tetradec-2-enoyl-[acp] + NADPH + H+ (R04967, EC 1.3.1.10). Catalysed by enoyl-[acyl-carrier protein] reductase I: VC82_3031.
Step 25: Tetradecanoyl-[acp] + Malonyl-[acyl-carrier protein] => 3-Oxohexadecanoyl-[acp]. Tetradecanoyl-[acp] + Malonyl-[acyl-carrier protein] <=> 3-Oxohexadecanoyl-[acp] + CO2 + Acyl-carrier protein (R04968, EC 2.3.1.179). Catalysed by 3-oxoacyl-[acyl-carrier-protein] synthase II: VC82_1251, VC82_1138.
Step 26: 3-Oxohexadecanoyl-[acp] <=> (3R)-3-Hydroxypalmitoyl-[acyl-carrier protein]. (3R)-3-Hydroxypalmitoyl-[acyl-carrier protein] + NADP+ <=> 3-Oxohexadecanoyl-[acp] + NADPH + H+ (R04543, EC 1.1.1.100). Catalysed by 3-oxoacyl-[acyl-carrier protein] reductase: VC82_2744, VC82_793, VC82_1589.
Step 27: (3R)-3-Hydroxypalmitoyl-[acyl-carrier protein] <=> trans-Hexadec-2-enoyl-[acp]. (3R)-3-Hydroxypalmitoyl-[acyl-carrier protein] <=> trans-Hexadec-2-enoyl-[acp] + H2O (R04544, EC 4.2.1.59). Catalysed by UDP-3-O-[3-hydroxymyristoyl] N-acetylglucosamine deacetylase / 3-hydroxyacyl-[acyl-carrier-protein] dehydratase: VC82_2739.
Step 28: trans-Hexadec-2-enoyl-[acp] <=> Hexadecanoyl-[acp]. Hexadecanoyl-[acp] + NAD+ <=> trans-Hexadec-2-enoyl-[acp] + NADH + H+ (R04969, EC 1.3.1.9). Catalysed by enoyl-[acyl-carrier protein] reductase I: VC82_3031; enoyl-[acyl-carrier protein] reductase II: VC82_2383. Alternatively: Hexadecanoyl-[acp] + NADP+ <=> trans-Hexadec-2-enoyl-[acp] + NADPH + H+ (R04970, EC 1.3.1.10). Catalysed by enoyl-[acyl-carrier protein] reductase I: VC82_3031.

[Fatty acid biosynthesis, initiation (module M00082, complete in this genome)]
Step 1: Acetyl-CoA <=> Malonyl-CoA. ATP + Acetyl-CoA + HCO3- <=> ADP + Orthophosphate + Malonyl-CoA (R00742, EC 6.4.1.2). Catalysed by acetyl-CoA carboxylase, biotin carboxylase subunit: VC82_1286; acetyl-CoA carboxylase carboxyl transferase subunit alpha: VC82_2363; acetyl-CoA carboxylase carboxyl transferase subunit beta: VC82_2122; acetyl-CoA carboxylase biotin carboxyl carrier protein: VC82_1287.
Step 2: Malonyl-CoA => Malonyl-[acyl-carrier protein]. Malonyl-CoA + Acyl-carrier protein <=> CoA + Malonyl-[acyl-carrier protein] (R01626, EC 2.3.1.39). Catalysed by [acyl-carrier-protein] S-malonyltransferase: VC82_1972.
Step 3: From the substrate of step 1: Acetyl-CoA => Acetyl-[acyl-carrier protein]. Reaction R01624. No gene is listed for this step.
Step 4: Acetyl-[acyl-carrier protein] + Malonyl-[acyl-carrier protein] => Acetoacetyl-[acp]. Reaction R04355 (VC82_1251, VC82_1138), as in step 1 of module M00083.
  Alternative to steps 3-4: Acetyl-CoA + Malonyl-[acyl-carrier protein] => Acetoacetyl-[acp]. Acetyl-CoA + Malonyl-[acyl-carrier protein] <=> Acetoacetyl-[acp] + CoA + CO2 (R10707, EC 2.3.1.180). Catalysed by 3-oxoacyl-[acyl-carrier-protein] synthase III: VC82_1288, VC82_810, VC82_2296.

[Further reactions]
  Hexadecanoic acid => Palmitoyl-CoA. ATP + Hexadecanoic acid + CoA <=> AMP + Palmitoyl-CoA + Diphosphate (R01280, EC 6.2.1.3). Catalysed by long-chain-fatty-acid---CoA ligase: VC82_89, VC82_2491.
  Acyl-[acyl-carrier protein] + Malonyl-[acyl-carrier protein] => 3-Oxoacyl-[acyl-carrier protein]. Acyl-[acyl-carrier protein] + Malonyl-[acyl-carrier protein] <=> 3-Oxoacyl-[acyl-carrier protein] + CO2 + Acyl-carrier protein (R02768, EC 2.3.1.179). Catalysed by 3-oxoacyl-[acyl-carrier-protein] synthase II: VC82_1251, VC82_1138.
  3-Oxoacyl-[acyl-carrier protein] <=> (3R)-3-Hydroxyacyl-[acyl-carrier protein]. (3R)-3-Hydroxyacyl-[acyl-carrier protein] + NADP+ <=> 3-Oxoacyl-[acyl-carrier protein] + NADPH + H+ (R02767, EC 1.1.1.100). Catalysed by 3-oxoacyl-[acyl-carrier protein] reductase: VC82_2744, VC82_793, VC82_1589.
  (3R)-3-Hydroxyacyl-[acyl-carrier protein] <=> trans-2,3-Dehydroacyl-[acyl-carrier protein]. (3R)-3-Hydroxyacyl-[acyl-carrier protein] <=> trans-2,3-Dehydroacyl-[acyl-carrier protein] + H2O (R10208, EC 4.2.1.59). Catalysed by UDP-3-O-[3-hydroxymyristoyl] N-acetylglucosamine deacetylase / 3-hydroxyacyl-[acyl-carrier-protein] dehydratase: VC82_2739.
  trans-2,3-Dehydroacyl-[acyl-carrier protein] <=> Acyl-[acyl-carrier protein]. Acyl-[acyl-carrier protein] + NAD+ <=> trans-2,3-Dehydroacyl-[acyl-carrier protein] + NADH + H+ (R01403, EC 1.3.1.9). Catalysed by enoyl-[acyl-carrier protein] reductase I: VC82_3031; enoyl-[acyl-carrier protein] reductase II: VC82_2383.
  trans-2,3-Dehydroacyl-[acyl-carrier protein] <=> Acyl-[acyl-carrier protein]. Acyl-[acyl-carrier protein] + NADP+ <=> trans-2,3-Dehydroacyl-[acyl-carrier protein] + NADPH + H+ (R01404, EC 1.3.1.10). Catalysed by enoyl-[acyl-carrier protein] reductase I: VC82_3031.
  Hexadecanoyl-[acp] + Malonyl-[acyl-carrier protein] => 3-Oxostearoyl-[acp]. Hexadecanoyl-[acp] + Malonyl-[acyl-carrier protein] <=> 3-Oxostearoyl-[acp] + Acyl-carrier protein + CO2 (R07762, EC 2.3.1.179). Catalysed by 3-oxoacyl-[acyl-carrier-protein] synthase II: VC82_1251, VC82_1138.
  3-Oxostearoyl-[acp] <=> (3R)-3-Hydroxyoctadecanoyl-[acyl-carrier protein]. 3-Oxostearoyl-[acp] + NADPH + H+ <=> (3R)-3-Hydroxyoctadecanoyl-[acyl-carrier protein] + NADP+ (R07763, EC 1.1.1.100). Catalysed by 3-oxoacyl-[acyl-carrier protein] reductase: VC82_2744, VC82_793, VC82_1589.
  (2E)-Octadecenoyl-[acp] <=> Octadecanoyl-[acyl-carrier protein]. (2E)-Octadecenoyl-[acp] + NADH + H+ <=> Octadecanoyl-[acyl-carrier protein] + NAD+ (R07765, EC 1.3.1.9). Catalysed by enoyl-[acyl-carrier protein] reductase I: VC82_3031; enoyl-[acyl-carrier protein] reductase II: VC82_2383.
  Long-chain fatty acid => Long-chain acyl-CoA. ATP + Long-chain fatty acid + CoA <=> AMP + Diphosphate + Long-chain acyl-CoA (R00390, EC 6.2.1.3). Catalysed by long-chain-fatty-acid---CoA ligase: VC82_89, VC82_2491.

[Other genes on the map]
  VC82_1252: acyl carrier protein [K02078]

[Modules complete in this genome]
  beta-Oxidation, acyl-CoA synthesis (M00086)
  Fatty acid biosynthesis, initiation (M00082)
  Fatty acid biosynthesis, elongation (M00083)
